EMBL GEMs Mucilaginibacter gossypiicola Gh 48: Transport, Inner Membrane
Organism: Mucilaginibacter gossypiicola Gh 48
113 reactions and 50 genes.
The model file names no subsystems; reactions are grouped by the subsystem or pathway that their identifiers have in BiGG, VMH, KEGG or MetaCyc, so a group may be only a fragment of its pathway.

reaction | equation | compartment | EC | gene rule | PMID
1,2 diacylglycerol transport via flipping (periplasm to cytoplasm, n-C12:0) | 1,2-Diacyl-sn-glycerol (didodecanoyl, n-C12:0) [periplasm] -> 1,2-Diacyl-sn-glycerol (didodecanoyl, n-C12:0) [cytosol] | several | - | - | -
1,2 diacylglycerol transport via flipping (periplasm to cytoplasm, n-C14:0) | 1,2-Diacyl-sn-glycerol (ditetradecanoyl, n-C14:0) [periplasm] -> 1,2-Diacyl-sn-glycerol (ditetradecanoyl, n-C14:0) [cytosol] | several | - | - | -
1,2 diacylglycerol transport via flipping (periplasm to cytoplasm, n-C14:1) | 1,2-Diacyl-sn-glycerol (ditetradec-7-enoyl, n-C14:1) [periplasm] -> 1,2-Diacyl-sn-glycerol (ditetradec-7-enoyl, n-C14:1) [cytosol] | several | - | - | -
1,2 diacylglycerol transport via flipping (periplasm to cytoplasm, n-C16:1) | 1,2-Diacyl-sn-glycerol (dihexadec-9-enoyl, n-C16:1) [periplasm] -> 1,2-Diacyl-sn-glycerol (dihexadec-9-enoyl, n-C16:1) [cytosol] | several | - | - | -
1,2 diacylglycerol transport via flipping (periplasm to cytoplasm, n-C18:0) | 1,2-Diacyl-sn-glycerol (dioctadecanoyl, n-C18:0) [periplasm] -> 1,2-Diacyl-sn-glycerol (dioctadecanoyl, n-C18:0) [cytosol] | several | - | - | -
1,2 diacylglycerol transport via flipping (periplasm to cytoplasm, n-C18:1) | 1,2-Diacyl-sn-glycerol (dioctadec-11-enoyl, n-C18:1) [periplasm] -> 1,2-Diacyl-sn-glycerol (dioctadec-11-enoyl, n-C18:1) [cytosol] | several | - | - | -
1,4-alpha-D-glucan transport via ABC system (periplasm) | ATP [cytosol] + H2O [cytosol] + 1,4-alpha-D-glucan [periplasm] -> 1,4-alpha-D-glucan [cytosol] + ADP [cytosol] + H+ [cytosol] + Phosphate [cytosol] | several | - | - | -
4 hydroxyphenylacetate transport in via proton symport periplasm | H+ [periplasm] + 4-Hydroxyphenylacetate [periplasm] -> H+ [cytosol] + 4-Hydroxyphenylacetate [cytosol] | several | - | WP_091211075.1 or WP_091218397.1 | -
5-Dehydro-D-gluconate transport via proton symport, reversible (periplasm) | 5-Dehydro-D-gluconate [periplasm] + H+ [periplasm] <-> 5-Dehydro-D-gluconate [cytosol] + H+ [cytosol] | several | - | WP_091213847.1 | -
Acetate reversible transport via proton symport (periplasm) | Acetate [periplasm] + H+ [periplasm] <-> Acetate [cytosol] + H+ [cytosol] | several | - | WP_091211723.1 | -
Adenosine transport in via proton symport (periplasm) | Adenosine [periplasm] + H+ [periplasm] <-> Adenosine [cytosol] + H+ [cytosol] | several | - | WP_091206024.1 | -
2-oxoglutarate reversible transport via symport (periplasm) | 2-Oxoglutarate [periplasm] + H+ [periplasm] <-> 2-Oxoglutarate [cytosol] + H+ [cytosol] | several | - | WP_091206180.1 | -
Arginine/agmatine antiport (periplasm) | Agmatine [cytosol] + L-Arginine [periplasm] <-> L-Arginine [cytosol] + Agmatine [periplasm] | several | - | WP_091208726.1 | -
L-asparagine reversible transport via proton symport (periplasm) | L-Asparagine [periplasm] + H+ [periplasm] <-> L-Asparagine [cytosol] + H+ [cytosol] | several | - | - | -
Arsenite transporter via sodium antiport (periplasm) | Arsenite [cytosol] + Sodium [periplasm] -> Sodium [cytosol] + Arsenite [periplasm] | several | - | WP_091208933.1 | -
Aspartate transport via proton symport (2 H) (periplasm) | L-Aspartate [periplasm] + 2 H+ [periplasm] -> L-Aspartate [cytosol] + 2 H+ [cytosol] | several | - | WP_091211723.1 | -
L-aspartate transport in via proton symport (periplasm) | L-Aspartate [periplasm] + H+ [periplasm] -> L-Aspartate [cytosol] + H+ [cytosol] | several | - | WP_091211723.1 | -
Benzoate transport in via proton symport (periplasm) | H+ [periplasm] + Benzoate [periplasm] -> H+ [cytosol] + Benzoate [cytosol] | several | - | WP_091211723.1 | -
Chitobiose transport via PEP:Pyr PTS (periplasm) | Phosphoenolpyruvate [cytosol] + N,N'-diacetylchitobiose [periplasm] -> Diacetylchitobiose-6-phosphate [cytosol] + Pyruvate [cytosol] | several | - | WP_091221450.1 | -
CO2 transporter via diffusion (periplasm) | CO2 [periplasm] <-> CO2 [cytosol] | several | - | none (spontaneous) | -
Cytidine transport in via proton symport (periplasm) | Cytidine [periplasm] + H+ [periplasm] <-> Cytidine [cytosol] + H+ [cytosol] | several | - | WP_091206024.1 | -
Deoxyadenosine transport in via proton symport (periplasm) | Deoxyadenosine [periplasm] + H+ [periplasm] -> Deoxyadenosine [cytosol] + H+ [cytosol] | several | - | WP_091206024.1 | -
D-alanine transport in via proton symport (periplasm) | D-Alanine [periplasm] + H+ [periplasm] -> D-Alanine [cytosol] + H+ [cytosol] | several | - | - | -
Deoxycytidine transport in via proton symport (periplasm) | Deoxycytidine [periplasm] + H+ [periplasm] -> Deoxycytidine [cytosol] + H+ [cytosol] | several | - | WP_091206024.1 | -
Deoxyguanosine transport in via proton symport (periplasm) | Deoxyguanosine [periplasm] + H+ [periplasm] -> Deoxyguanosine [cytosol] + H+ [cytosol] | several | - | WP_091206024.1 | -
Deoxyinosine transport in via proton symport (periplasm) | Deoxyinosine [periplasm] + H+ [periplasm] -> Deoxyinosine [cytosol] + H+ [cytosol] | several | - | WP_091206024.1 | -
Deoxyuridine transport in via proton symport (periplasm) | Deoxyuridine [periplasm] + H+ [periplasm] -> Deoxyuridine [cytosol] + H+ [cytosol] | several | - | WP_091206024.1 | -
Ethanol reversible transport via diffusion (periplasm) | Ethanol [periplasm] <-> Ethanol [cytosol] | several | - | none (spontaneous) | -
Enterochelin transport2 via ABC system periplasm | ATP [cytosol] + Enterochelin [cytosol] + H2O [cytosol] -> ADP [cytosol] + H+ [cytosol] + Phosphate [cytosol] + Enterochelin [periplasm] | several | - | WP_091210427.1 | -
Enterochelin transport (secretion) | Enterochelin [cytosol] + H+ [periplasm] -> H+ [cytosol] + Enterochelin [periplasm] | several | - | WP_091214626.1 | -
L-fucose transport via proton symport (periplasm) | L-Fucose [periplasm] + H+ [periplasm] <-> L-Fucose [cytosol] + H+ [cytosol] | several | - | WP_091208629.1 | -
Fumarate transport via proton symport (2 H) (periplasm) | Fumarate [periplasm] + 2 H+ [periplasm] -> Fumarate [cytosol] + 2 H+ [cytosol] | several | - | WP_091211723.1 | -
Sn-glycerol-3-phosphoethanolamine transport via ABC system (periplasm) | ATP [cytosol] + H2O [cytosol] + Sn-Glycero-3-phosphoethanolamine [periplasm] -> ADP [cytosol] + Sn-Glycero-3-phosphoethanolamine [cytosol] + H+ [cytosol] + Phosphate [cytosol] | several | - | - | -
Sn-glycerol-3-phosphoglycerol transport via ABC system (periplasm) | ATP [cytosol] + H2O [cytosol] + Glycerophosphoglycerol [periplasm] -> ADP [cytosol] + Glycerophosphoglycerol [cytosol] + H+ [cytosol] + Phosphate [cytosol] | several | - | - | -
L-galactonate transport via proton symport (periplasm) | L-Galactonate [periplasm] + H+ [periplasm] -> L-Galactonate [cytosol] + H+ [cytosol] | several | - | WP_091211075.1 | -
D-galactose transport in via proton symport (periplasm) | D-Galactose [periplasm] + H+ [periplasm] -> D-Galactose [cytosol] + H+ [cytosol] | several | - | WP_091211826.1 | -
D-galacturonate transport via proton symport, reversible (periplasm) | D-Galacturonate [periplasm] + H+ [periplasm] <-> D-Galacturonate [cytosol] + H+ [cytosol] | several | - | WP_091206593.1 or WP_091211500.1 | -
D-gluconate transport via proton symport, reversible (periplasm) | D-Gluconate [periplasm] + H+ [periplasm] <-> D-Gluconate [cytosol] + H+ [cytosol] | several | - | WP_091213847.1 | -
D-glucose transport in via proton symport (periplasm) | D-Glucose [periplasm] + H+ [periplasm] -> D-Glucose [cytosol] + H+ [cytosol] | several | - | WP_091211826.1 | -
D-glucuronate transport via proton symport, reversible (periplasm) | D-Glucuronate [periplasm] + H+ [periplasm] <-> D-Glucuronate [cytosol] + H+ [cytosol] | several | - | WP_091206593.1 or WP_091211500.1 | -
L-glutamate transport via proton symport, reversible (periplasm) | L-Glutamate [periplasm] + H+ [periplasm] <-> L-Glutamate [cytosol] + H+ [cytosol] | several | - | WP_091211723.1 | -
Glycerol transport via channel (periplasm) | Glycerol [cytosol] <-> Glycerol [periplasm] | several | - | none (spontaneous) | -
Guanosine transport in via proton symport (periplasm) | Guanosine [periplasm] + H+ [periplasm] -> Guanosine [cytosol] + H+ [cytosol] | several | - | WP_091206024.1 | -
H2O transport via diffusion (periplasm) | H2O [periplasm] <-> H2O [cytosol] | several | - | WP_091211907.1 or WP_091221265.1 (can also be spontaneous) | -
L-idonate transport via proton symport, reversible (periplasm) | H+ [periplasm] + L-Idonate [periplasm] <-> H+ [cytosol] + L-Idonate [cytosol] | several | 3.6.3 | WP_091213847.1 | -
Na+/myo-inositol symporter (periplasm) | Myo-Inositol [periplasm] + Sodium [periplasm] -> Myo-Inositol [cytosol] + Sodium [cytosol] | several | - | WP_091211379.1 | -
Inosine transport in via proton symport (periplasm) | H+ [periplasm] + Inosine [periplasm] <-> H+ [cytosol] + Inosine [cytosol] | several | - | WP_091206024.1 | -
KDO(2)-lipid IV A transport via ABC system (periplasm) | ATP [cytosol] + H2O [cytosol] + KDO(2)-lipid IV(A) [cytosol] -> ADP [cytosol] + H+ [cytosol] + Phosphate [cytosol] + KDO(2)-lipid IV(A) [periplasm] | several | - | WP_091211665.1 or WP_091217615.1 | -
Lactose transport via proton aniport (periplasm) | Lactose [cytosol] + H+ [periplasm] -> H+ [cytosol] + Lactose [periplasm] | several | - | WP_091206225.1 or WP_091217247.1 | -
L-Lyxose transport via proton symport (periplasm) | H+ [periplasm] + L-Lyxose [periplasm] -> H+ [cytosol] + L-Lyxose [cytosol] | several | - | WP_091222237.1 | -
Malate transport via proton symport (2 H) (periplasm) | 2 H+ [periplasm] + L-Malate [periplasm] -> 2 H+ [cytosol] + L-Malate [cytosol] | several | - | WP_091211723.1 | -
Methanol reversible transport via diffusion (periplasm) | Methanol [periplasm] <-> Methanol [cytosol] | several | - | none (spontaneous) | -
Ammonium transport out via K+ antiport (periplasm) | Potassium [cytosol] + Ammonium [periplasm] -> Ammonium [cytosol] + Potassium [periplasm] | several | - | WP_091213890.1 | -
Oxaloacetate transport via proton symport 2 H  periplasm | 2 H+ [periplasm] + Oxaloacetate [periplasm] -> 2 H+ [cytosol] + Oxaloacetate [cytosol] | several | - | WP_091211723.1 | -
Orotate transport via proton symport (2 H) (periplasm) | 2 H+ [periplasm] + Orotate [periplasm] -> 2 H+ [cytosol] + Orotate [cytosol] | several | - | WP_091211723.1 | -
Oxalate:Formate antiporter (periplasm) | Formate [cytosol] + Oxalate [periplasm] <-> Oxalate [cytosol] + Formate [periplasm] | several | - | - | -
Phosphatidate transport via ABC system (n-C12:0, periplasm) | ATP [cytosol] + H2O [cytosol] + 1,2-didodecanoyl-sn-glycerol 3-phosphate [cytosol] -> ADP [cytosol] + H+ [cytosol] + Phosphate [cytosol] + 1,2-didodecanoyl-sn-glycerol 3-phosphate [periplasm] | several | - | WP_091211665.1 or WP_091216116.1 or WP_091217615.1 | -
Phosphatidate transport via ABC system (n-C14:0, periplasm) | ATP [cytosol] + H2O [cytosol] + 1,2-ditetradecanoyl-sn-glycerol 3-phosphate [cytosol] -> ADP [cytosol] + H+ [cytosol] + Phosphate [cytosol] + 1,2-ditetradecanoyl-sn-glycerol 3-phosphate [periplasm] | several | - | WP_091211665.1 or WP_091216116.1 or WP_091217615.1 | -
Phosphatidate transport via ABC system (n-C14:1, periplasm) | ATP [cytosol] + H2O [cytosol] + 1,2-ditetradec-7-enoyl-sn-glycerol 3-phosphate [cytosol] -> ADP [cytosol] + H+ [cytosol] + Phosphate [cytosol] + 1,2-ditetradec-7-enoyl-sn-glycerol 3-phosphate [periplasm] | several | - | WP_091211665.1 or WP_091216116.1 or WP_091217615.1 | -
Phosphatidate transport via ABC system (n-C16:0, periplasm) | ATP [cytosol] + H2O [cytosol] + 1,2-dihexadecanoyl-sn-glycerol 3-phosphate [cytosol] -> ADP [cytosol] + H+ [cytosol] + Phosphate [cytosol] + 1,2-dihexadecanoyl-sn-glycerol 3-phosphate [periplasm] | several | - | WP_091211665.1 or WP_091216116.1 or WP_091217615.1 | -
Phosphatidate transport via ABC system (n-C16:1, periplasm) | ATP [cytosol] + H2O [cytosol] + 1,2-dihexadec-9-enoyl-sn-glycerol 3-phosphate [cytosol] -> ADP [cytosol] + H+ [cytosol] + Phosphate [cytosol] + 1,2-dihexadec-9-enoyl-sn-glycerol 3-phosphate [periplasm] | several | - | WP_091211665.1 or WP_091216116.1 or WP_091217615.1 | -
Phosphatidate transport via ABC system (n-C18:0, periplasm) | ATP [cytosol] + H2O [cytosol] + 1,2-dioctadecanoyl-sn-glycerol 3-phosphate [cytosol] -> ADP [cytosol] + H+ [cytosol] + Phosphate [cytosol] + 1,2-dioctadecanoyl-sn-glycerol 3-phosphate [periplasm] | several | - | WP_091211665.1 or WP_091216116.1 or WP_091217615.1 | -
Phosphatidate transport via ABC system (n-C18:1, periplasm) | ATP [cytosol] + H2O [cytosol] + 1,2-dioctadec-11-enoyl-sn-glycerol 3-phosphate [cytosol] -> ADP [cytosol] + H+ [cytosol] + Phosphate [cytosol] + 1,2-dioctadec-11-enoyl-sn-glycerol 3-phosphate [periplasm] | several | - | WP_091211665.1 or WP_091216116.1 or WP_091217615.1 | -
Phosphatidylethanolamine transport via ABC system (n-C12:0, periplasm) | ATP [cytosol] + H2O [cytosol] + Phosphatidylethanolamine (didodecanoyl, n-C12:0) [cytosol] -> ADP [cytosol] + H+ [cytosol] + Phosphate [cytosol] + Phosphatidylethanolamine (didodecanoyl, n-C12:0) [periplasm] | several | - | WP_091211665.1 or WP_091216116.1 or WP_091217615.1 | -
Phosphatidylethanolamine transport via ABC system (n-C14:0, periplasm) | ATP [cytosol] + H2O [cytosol] + Phosphatidylethanolamine (ditetradecanoyl, n-C14:0) [cytosol] -> ADP [cytosol] + H+ [cytosol] + Phosphate [cytosol] + Phosphatidylethanolamine (ditetradecanoyl, n-C14:0) [periplasm] | several | - | WP_091211665.1 or WP_091216116.1 or WP_091217615.1 | -
Phosphatidylethanolamine transport via ABC system (n-C14:1, periplasm) | ATP [cytosol] + H2O [cytosol] + Phosphatidylethanolamine (ditetradec-7-enoyl, n-C14:1) [cytosol] -> ADP [cytosol] + H+ [cytosol] + Phosphate [cytosol] + Phosphatidylethanolamine (ditetradec-7-enoyl, n-C14:1) [periplasm] | several | - | WP_091211665.1 or WP_091216116.1 or WP_091217615.1 | -
Phosphatidylethanolamine transport via ABC system (n-C16:0, periplasm) | ATP [cytosol] + H2O [cytosol] + Phosphatidylethanolamine (dihexadecanoyl, n-C16:0) [cytosol] -> ADP [cytosol] + H+ [cytosol] + Phosphate [cytosol] + Phosphatidylethanolamine (dihexadecanoyl, n-C16:0) [periplasm] | several | - | WP_091211665.1 or WP_091216116.1 or WP_091217615.1 | -
Phosphatidylethanolamine transport via ABC system (n-C16:1, periplasm) | ATP [cytosol] + H2O [cytosol] + Phosphatidylethanolamine (dihexadec-9enoyl, n-C16:1) [cytosol] -> ADP [cytosol] + H+ [cytosol] + Phosphate [cytosol] + Phosphatidylethanolamine (dihexadec-9enoyl, n-C16:1) [periplasm] | several | - | WP_091211665.1 or WP_091216116.1 or WP_091217615.1 | -
Phosphatidylethanolamine transport via ABC system (n-C18:0, periplasm) | ATP [cytosol] + H2O [cytosol] + Phosphatidylethanolamine (dioctadecanoyl, n-C18:0) [cytosol] -> ADP [cytosol] + H+ [cytosol] + Phosphate [cytosol] + Phosphatidylethanolamine (dioctadecanoyl, n-C18:0) [periplasm] | several | - | WP_091211665.1 or WP_091216116.1 or WP_091217615.1 | -
Phosphatidylethanolamine transport via ABC system (n-C18:1, periplasm) | ATP [cytosol] + H2O [cytosol] + Phosphatidylethanolamine (dioctadec-11-enoyl, n-C18:1) [cytosol] -> ADP [cytosol] + H+ [cytosol] + Phosphate [cytosol] + Phosphatidylethanolamine (dioctadec-11-enoyl, n-C18:1) [periplasm] | several | - | WP_091211665.1 or WP_091216116.1 or WP_091217615.1 | -
Phosphatidylglycerol transport via ABC system (n-C12:0, periplasm) | ATP [cytosol] + H2O [cytosol] + Phosphatidylglycerol (didodecanoyl, n-C12:0) [cytosol] -> ADP [cytosol] + H+ [cytosol] + Phosphate [cytosol] + Phosphatidylglycerol (didodecanoyl, n-C12:0) [periplasm] | several | - | WP_091211665.1 or WP_091216116.1 or WP_091217615.1 | -
Phosphatidylglycerol transport via ABC system (n-C14:0, periplasm) | ATP [cytosol] + H2O [cytosol] + Phosphatidylglycerol (ditetradecanoyl, n-C14:0) [cytosol] -> ADP [cytosol] + H+ [cytosol] + Phosphate [cytosol] + Phosphatidylglycerol (ditetradecanoyl, n-C14:0) [periplasm] | several | - | WP_091211665.1 or WP_091216116.1 or WP_091217615.1 | -
Phosphatidylglycerol transport via ABC system (n-C14:1, periplasm) | ATP [cytosol] + H2O [cytosol] + Phosphatidylglycerol (ditetradec-7-enoyl, n-C14:1) [cytosol] -> ADP [cytosol] + H+ [cytosol] + Phosphate [cytosol] + Phosphatidylglycerol (ditetradec-7-enoyl, n-C14:1) [periplasm] | several | - | WP_091211665.1 or WP_091216116.1 or WP_091217615.1 | -
Phosphatidylglycerol transport via ABC system (n-C16:0, periplasm) | ATP [cytosol] + H2O [cytosol] + Phosphatidylglycerol (dihexadecanoyl, n-C16:0) [cytosol] -> ADP [cytosol] + H+ [cytosol] + Phosphate [cytosol] + Phosphatidylglycerol (dihexadecanoyl, n-C16:0) [periplasm] | several | - | WP_091211665.1 or WP_091216116.1 or WP_091217615.1 | -
Phosphatidylglycerol transport via ABC system (n-C16:1, periplasm) | ATP [cytosol] + H2O [cytosol] + Phosphatidylglycerol (dihexadec-9-enoyl, n-C16:1) [cytosol] -> ADP [cytosol] + H+ [cytosol] + Phosphate [cytosol] + Phosphatidylglycerol (dihexadec-9-enoyl, n-C16:1) [periplasm] | several | - | WP_091211665.1 or WP_091216116.1 or WP_091217615.1 | -
Phosphatidylglycerol transport via ABC system (n-C18:0, periplasm) | ATP [cytosol] + H2O [cytosol] + Phosphatidylglycerol (dioctadecanoyl, n-C18:0) [cytosol] -> ADP [cytosol] + H+ [cytosol] + Phosphate [cytosol] + Phosphatidylglycerol (dioctadecanoyl, n-C18:0) [periplasm] | several | - | WP_091211665.1 or WP_091216116.1 or WP_091217615.1 | -
Phosphatidylglycerol transport via ABC system (n-C18:1, periplasm) | ATP [cytosol] + H2O [cytosol] + Phosphatidylglycerol (dioctadec-11-enoyl, n-C18:1) [cytosol] -> ADP [cytosol] + H+ [cytosol] + Phosphate [cytosol] + Phosphatidylglycerol (dioctadec-11-enoyl, n-C18:1) [periplasm] | several | - | WP_091211665.1 or WP_091216116.1 or WP_091217615.1 | -
Phosphatidylglycerophosphate transport via ABC system (n-C12:0, periplasm) | ATP [cytosol] + H2O [cytosol] + Phosphatidylglycerophosphate (didodecanoyl, n-C12:0) [cytosol] -> ADP [cytosol] + H+ [cytosol] + Phosphate [cytosol] + Phosphatidylglycerophosphate (didodecanoyl, n-C12:0) [periplasm] | several | - | WP_091211665.1 or WP_091216116.1 or WP_091217615.1 | -
Phosphatidylglycerophosphate transport via ABC system (n-C14:0, periplasm) | ATP [cytosol] + H2O [cytosol] + Phosphatidylglycerophosphate (ditetradecanoyl, n-C14:0) [cytosol] -> ADP [cytosol] + H+ [cytosol] + Phosphate [cytosol] + Phosphatidylglycerophosphate (ditetradecanoyl, n-C14:0) [periplasm] | several | - | WP_091211665.1 or WP_091216116.1 or WP_091217615.1 | -
Phosphatidylglycerophosphate transport via ABC system (n-C16:0, periplasm) | ATP [cytosol] + H2O [cytosol] + Phosphatidylglycerophosphate (dihexadecanoyl, n-C16:0) [cytosol] -> ADP [cytosol] + H+ [cytosol] + Phosphate [cytosol] + Phosphatidylglycerophosphate (dihexadecanoyl, n-C16:0) [periplasm] | several | - | WP_091211665.1 or WP_091216116.1 or WP_091217615.1 | -
Phosphatidylglycerophosphate transport via ABC system (n-C16:1, periplasm) | ATP [cytosol] + H2O [cytosol] + Phosphatidylglycerophosphate (dihexadec-9-enoyl, n-C16:1) [cytosol] -> ADP [cytosol] + H+ [cytosol] + Phosphate [cytosol] + Phosphatidylglycerophosphate (dihexadec-9-enoyl, n-C16:1) [periplasm] | several | - | WP_091211665.1 or WP_091216116.1 or WP_091217615.1 | -
Phosphatidylglycerophosphate transport via ABC system (n-C18:0, periplasm) | ATP [cytosol] + H2O [cytosol] + Phosphatidylglycerophosphate (dioctadecanoyl, n-C18:0) [cytosol] -> ADP [cytosol] + H+ [cytosol] + Phosphate [cytosol] + Phosphatidylglycerophosphate (dioctadecanoyl, n-C18:0) [periplasm] | several | - | WP_091211665.1 or WP_091216116.1 or WP_091217615.1 | -
Phosphatidylglycerophosphate transport via ABC system (n-C18:1, periplasm) | ATP [cytosol] + H2O [cytosol] + Phosphatidylglycerophosphate (dioctadec-11-enoyl, n-C18:1) [cytosol] -> ADP [cytosol] + H+ [cytosol] + Phosphate [cytosol] + Phosphatidylglycerophosphate (dioctadec-11-enoyl, n-C18:1) [periplasm] | several | - | WP_091211665.1 or WP_091216116.1 or WP_091217615.1 | -
Protoheme transport via ABC system (periplasm) | ATP [cytosol] + H2O [cytosol] + Protoheme [cytosol] -> ADP [cytosol] + H+ [cytosol] + Phosphate [cytosol] + Protoheme [periplasm] | several | 3.6.3.41 | WP_091210691.1 and WP_091210700.1 and WP_091211889.1 | -
L-phenylalanine reversible transport via proton symport (periplasm) | H+ [periplasm] + L-Phenylalanine [periplasm] <-> H+ [cytosol] + L-Phenylalanine [cytosol] | several | - | WP_091206198.1 | -
Inorganic diphosphatase (one proton translocation) (periplasm) | H2O [cytosol] + Diphosphate [cytosol] -> 2 Phosphate [cytosol] + H+ [periplasm] | several | 3.6.1.1 | WP_091219613.1 | -
Na+/Propionate symporter (periplasm) | Sodium [periplasm] + Propionate (n-C3:0) [periplasm] -> Sodium [cytosol] + Propionate (n-C3:0) [cytosol] | several | - | WP_091211043.1 | -
L-proline reversible transport via proton symport (periplasm) | H+ [periplasm] + L-Proline [periplasm] <-> H+ [cytosol] + L-Proline [cytosol] | several | - | - | -
Na+/Proline-L symporter (periplasm) | Sodium [periplasm] + L-Proline [periplasm] -> Sodium [cytosol] + L-Proline [cytosol] | several | - | WP_091211043.1 | -
Putrescine transport via ABC system (periplasm) | ATP [cytosol] + H2O [cytosol] + Putrescine [periplasm] -> ADP [cytosol] + H+ [cytosol] + Phosphate [cytosol] + Putrescine [cytosol] | several | 3.6.3.31 | WP_091212783.1 | -
L-rhamnose transport via proton symport (periplasm) | H+ [periplasm] + L-Rhamnose [periplasm] -> H+ [cytosol] + L-Rhamnose [cytosol] | several | - | WP_091222237.1 | -
Salmochelin S4 transport via ABC system periplasm | ATP [cytosol] + H2O [cytosol] + Salmochelin-S4 [cytosol] -> ADP [cytosol] + H+ [cytosol] + Phosphate [cytosol] + Salmochelin-S4 [periplasm] | several | - | WP_091210427.1 | -
Succinate transport via proton symport (2 H) (periplasm) | 2 H+ [periplasm] + Succinate [periplasm] -> 2 H+ [cytosol] + Succinate [cytosol] | several | - | WP_091211723.1 | -
D Tartrate facilitated transport periplasm | D-tartrate [periplasm] <-> D-tartrate [cytosol] | several | - | - | -
Taurine transport via ABC system (periplasm) | ATP [cytosol] + H2O [cytosol] + Taurine [periplasm] -> ADP [cytosol] + H+ [cytosol] + Phosphate [cytosol] + Taurine [cytosol] | several | 3.6.3.36 | - | -
Thymidine transport in via proton symport (periplasm) | H+ [periplasm] + Thymidine [periplasm] <-> H+ [cytosol] + Thymidine [cytosol] | several | - | WP_091206024.1 | -
Trehalose transport via PEP:Pyr PTS (periplasm) | Phosphoenolpyruvate [cytosol] + Trehalose [periplasm] -> Pyruvate [cytosol] + Alpha,alpha'-Trehalose 6-phosphate [cytosol] | several | 2.7.1.69 | - | -
L-tyrosine reversible transport via proton symport (periplasm) | H+ [periplasm] + L-Tyrosine [periplasm] <-> H+ [cytosol] + L-Tyrosine [cytosol] | several | - | WP_091206198.1 | -
Uridine transport in via proton symport (periplasm) | H+ [periplasm] + Uridine [periplasm] <-> H+ [cytosol] + Uridine [cytosol] | several | - | WP_091206024.1 | -
Xanthosine transport via proton symport (periplasm) | H+ [periplasm] + Xanthosine [periplasm] <-> H+ [cytosol] + Xanthosine [cytosol] | several | - | WP_091206024.1 | -
D-xylose transport in via proton symport (periplasm) | H+ [periplasm] + D-Xylose [periplasm] -> H+ [cytosol] + D-Xylose [cytosol] | several | - | WP_091217303.1 or WP_091220338.1 | -
L-arabinose transport via proton symport (periplasm) | L-Arabinose [periplasm] + H+ [periplasm] <-> L-Arabinose [cytosol] + H+ [cytosol] | several | - | WP_091213858.1 | -
L-arabinose transport via proton antiport (periplasm) | L-Arabinose [cytosol] + H+ [periplasm] -> H+ [cytosol] + L-Arabinose [periplasm] | several | - | WP_091206225.1 or WP_091217247.1 | -
Arsenate reversible transport via symport (periplasm) | H+ [periplasm] + Arsenate [periplasm] <-> Arsenate [cytosol] + H+ [cytosol] | several | - | WP_091209672.1 | -
Arsenate transporter via sodium antiport (periplasm) | Arsenate [cytosol] + Sodium [periplasm] -> Sodium [cytosol] + Arsenate [periplasm] | several | - | WP_091208933.1 | -
D-arabinose transport via proton symport (periplasm) | H+ [periplasm] + D Arabinose [periplasm] -> H+ [cytosol] + D Arabinose [cytosol] | several | - | WP_091213858.1 | -
D-arabinose transport via proton antiport (periplasm) | H+ [periplasm] + D Arabinose [cytosol] -> H+ [cytosol] + D Arabinose [periplasm] | several | - | WP_091211512.1 or WP_091217247.1 | -
Glutathione export via ABC system (cytoplasm to periplasm) | ATP [cytosol] + Reduced glutathione [cytosol] + H2O [cytosol] -> ADP [cytosol] + H+ [cytosol] + Phosphate [cytosol] + Reduced glutathione [periplasm] | several | - | WP_091206273.1 | -
Reduced glutathione via ABC system (periplasm) | ATP [cytosol] + H2O [cytosol] + Reduced glutathione [periplasm] -> ADP [cytosol] + Reduced glutathione [cytosol] + H+ [cytosol] + Phosphate [cytosol] | several | - | WP_091210116.1 and WP_091211733.1 and WP_091219195.1 and WP_091220460.1 | -
Indole transport via proton symport, irreversible (periplasm) | H+ [cytosol] + Indole [cytosol] -> H+ [periplasm] + Indole [periplasm] | several | - | WP_091210293.1 or WP_091211086.1 or WP_091211690.1 or (WP_091210761.1 and WP_091210762.1) or (WP_091210761.1 and WP_091211694.1) or (WP_091210761.1 and WP_091210762.1 and WP_091218882.1) | -
Indole transport via proton symport, reversible (periplasm) | H+ [periplasm] + Indole [periplasm] <-> H+ [cytosol] + Indole [cytosol] | several | - | - | -
Melibiose transport in via symport (periplasm) | H+ [periplasm] + Melibiose [periplasm] -> H+ [cytosol] + Melibiose [cytosol] | several | - | WP_091210276.1 | -
Melibiose transport in via antiport (periplasm) | Melibiose [cytosol] + H+ [periplasm] -> H+ [cytosol] + Melibiose [periplasm] | several | - | WP_091206225.1 or WP_091217247.1 | -